Thiamine diphosphate biosynthesis in Termitidicoccus mucosus

Class: Cofactor biosynthesis. Proteins placed by automatic annotation (unreviewed entries).

Sub-pathway: 4-methyl-5-(2-phosphoethyl)-thiazole from 5-(2-hydroxyethyl)-4-methylthiazole
Step 1 of 1: hydroxyethylthiazole kinase (EC 2.7.1.50). Genes: thiM (AW736_04070, A0A178IMZ7)
  5-(2-hydroxyethyl)-4-methylthiazole + ATP = 4-methyl-5-(2-phosphooxyethyl)-thiazole + ADP + H(+) [RHEA:24212]

Sub-pathway: thiamine phosphate from 4-amino-2-methyl-5-diphosphomethylpyrimidine and 4-methyl-5-(2-phosphoethyl)-thiazole
Step 1 of 1: thiamine phosphate synthase (EC 2.5.1.3). Genes: thiE (AW736_04065, A0A178INI4)
  2-[(2R,5Z)-2-carboxy-4-methylthiazol-5(2H)-ylidene]ethyl phosphate + 4-amino-2-methyl-5-(diphosphooxymethyl)pyrimidine + 2 H(+) = thiamine phosphate + CO2 + diphosphate [RHEA:47844]
  4-methyl-5-(2-phosphooxyethyl)-thiazole + 4-amino-2-methyl-5-(diphosphooxymethyl)pyrimidine + H(+) = thiamine phosphate + diphosphate [RHEA:22328]
  2-(2-carboxy-4-methylthiazol-5-yl)ethyl phosphate + 4-amino-2-methyl-5-(diphosphooxymethyl)pyrimidine + 2 H(+) = thiamine phosphate + CO2 + diphosphate [RHEA:47848]

Sub-pathway: thiamine diphosphate from thiamine phosphate
Step 1 of 1: thiamine-phosphate kinase (EC 2.7.4.16). Genes: thiL (AW736_06455, A0A178ILH1)
  thiamine phosphate + ATP = thiamine diphosphate + ADP [RHEA:15913]

Not placed at a step:
Member: phosphomethylpyrimidine synthase (EC 4.1.99.17). Genes: thiC (AW736_04705, A0A178IN26)
  5-amino-1-(5-phospho-beta-D-ribosyl)imidazole + S-adenosyl-L-methionine = 4-amino-2-methyl-5-(phosphooxymethyl)pyrimidine + CO + 5'-deoxyadenosine + formate + L-methionine + 3 H(+) [RHEA:24840]
